Tetrahydrofolate biosynthesis in Allostigmatella aurantiaca

Class: Cofactor biosynthesis. Proteins placed by automatic annotation (unreviewed entries).

Sub-pathway: 7,8-dihydrofolate from 2-amino-4-hydroxy-6-hydroxymethyl-7,8-dihydropteridine diphosphate and 4-aminobenzoate
Step 2 of 2: tetrahydrofolate synthase (EC 6.3.2.17); dihydrofolate synthase (EC 6.3.2.12). Genes: SAMN05444354_110177 (A0A1H7UU09)
  (6S)-5,6,7,8-tetrahydrofolyl-(gamma-L-Glu)(n) + L-glutamate + ATP = (6S)-5,6,7,8-tetrahydrofolyl-(gamma-L-Glu)(n+1) + ADP + phosphate + H(+) [RHEA:10580]
  7,8-dihydropteroate + L-glutamate + ATP = 7,8-dihydrofolate + ADP + phosphate + H(+) [RHEA:23584]
  (6R)-5,10-methylenetetrahydrofolyl-(gamma-L-Glu)(n) + L-glutamate + ATP = (6R)-5,10-methylenetetrahydrofolyl-(gamma-L-Glu)(n+1) + ADP + phosphate + H(+) [RHEA:51912]
  10-formyltetrahydrofolyl-(gamma-L-Glu)(n) + L-glutamate + ATP = 10-formyltetrahydrofolyl-(gamma-L-Glu)(n+1) + ADP + phosphate + H(+) [RHEA:51904]

Sub-pathway: 5,6,7,8-tetrahydrofolate from 7,8-dihydrofolate
Step 1 of 1: dihydrofolate reductase (EC 1.5.1.3). Genes: SAMN05444354_108179 (A0A1H7SWU0)
  (6S)-5,6,7,8-tetrahydrofolate + NADP(+) = 7,8-dihydrofolate + NADPH + H(+) [RHEA:15009]

Not placed at a step:
Other members. Genes: SAMN05444354_108194 (A0A1H7SZU5)
